Pyridoxal 5'-phosphate biosynthesis in Natronorubrum tibetense GA33

Class: Cofactor biosynthesis. Proteins placed by automatic annotation (unreviewed entries).

Member: pyridoxal 5'-phosphate synthase (glutamine hydrolyzing) (EC 4.3.3.6). Genes: pdxS (C496_09691, L9VYB1)
  aldehydo-D-ribose 5-phosphate + D-glyceraldehyde 3-phosphate + L-glutamine = pyridoxal 5'-phosphate + L-glutamate + phosphate + 3 H2O + H(+) [RHEA:31507]
Member: pyridoxal 5'-phosphate synthase (glutamine hydrolyzing) (EC 4.3.3.6); glutaminase (EC 3.5.1.2). Genes: pdxT (C496_09116, L9VWG1)
  aldehydo-D-ribose 5-phosphate + D-glyceraldehyde 3-phosphate + L-glutamine = pyridoxal 5'-phosphate + L-glutamate + phosphate + 3 H2O + H(+) [RHEA:31507]
  L-glutamine + H2O = L-glutamate + NH4(+) [RHEA:15889]
